L-proline degradation into L-glutamate in Nannizzia gypsea CBS 118893

Class: Amino-acid degradation. Proteins placed by automatic annotation (unreviewed entries).

Sub-pathway: L-glutamate from L-proline
Step 2 of 2: L-glutamate gamma-semialdehyde dehydrogenase (EC 1.2.1.88). Genes: MGYG_04493 (E4UT89), MGYG_00030 (E5R296)
  L-glutamate 5-semialdehyde + NAD(+) + H2O = L-glutamate + NADH + 2 H(+) [RHEA:30235]
